Organism: Brassica oleracea
Source: MapMan bin assignment (PLAZA 5.0) (part 1 of 3)

DNA-dependent polymerase (Pol) complexes (60):
BolC1t00450H, BolC1t01523H, BolC1t02605H, BolC1t02790H, BolC1t03846H, BolC1t04085H, BolC1t04087H, BolC1t04438H, BolC2t06378H, BolC2t07289H, BolC2t07375H, BolC2t08715H, BolC2t10650H, BolC2t10989H, BolC3t13012H, BolC3t13595H, BolC3t13845H, BolC3t13909H, BolC3t15049H, BolC3t17514H, BolC3t20350H, BolC3t20588H, BolC3t20648H, BolC3t21490H, BolC4t21826H,
BolC4t21829H, BolC4t22361H, BolC4t23659H, BolC4t24462H, BolC4t25376H, BolC4t25674H, BolC4t26244H, BolC4t28395H, BolC5t29708H, BolC5t31347H, BolC5t31351H, BolC5t31354H, BolC5t31914H, BolC5t32846H, BolC5t33405H, BolC5t33520H, BolC6t36106H, BolC6t36697H, BolC7t41254H, BolC7t42057H, BolC7t45632H, BolC8t48229H, BolC8t48354H, BolC8t49100H, BolC8t50352H,
BolC8t50856H, BolC8t50924H, BolC8t51063H, BolC8t52568H, BolC9t53311H, BolC9t54499H, BolC9t56454H, BolC9t57300H, BolC9t57997H, BolC9t59525H

Polymerase I-dependent transcription (14):
BolC4t22991H, BolC4t27866H, BolC5t32818H, BolC3t14644H, BolC3t18231H, BolC8t52776H, BolC2t12415H, BolC3t17953H, BolC1t05015H, BolC7t46605H, BolC4t26400H, BolC6t39862H, BolC3t18409H, BolC1t01455H

Polymerase II-dependent transcription (281):
BolC2t07860H BolC9t54150H BolC5t32941H BolC9t60086H BolC7t43329H BolC5t31518H BolC4t21680H BolC4t23976H BolC3t13113H BolC3t20498H BolC3t16654H BolC3t18143H BolC9t59663H BolC3t21221H BolC6t36754H BolC2t10422H BolC8t50425H BolC3t13867H BolC2t09299H BolC9t57993H BolC5t30944H BolC4t27082H BolC6t35297H BolC3t21589H BolC1t01328H
BolC7t43312H BolC4t26434H BolC5t29822H BolC4t26735H BolC1t01536H BolC5t29103H BolC6t38903H BolC3t16192H BolC9t53857H BolC3t14919H BolC9t55321H BolC5t34457H BolC8t49486H BolC7t44682H BolC7t42095H BolC4t25361H BolC1t00741H BolC9t53722H BolC5t31021H BolC7t42947H BolC7t40680H BolC1t00925H BolC7t45203H BolC5t31684H BolSC55t61227H
BolC8t46846H BolC4t23446H BolC6t36102H BolC7t42145H BolC9t54126H BolC5t34114H BolC5t33518H BolC1t00282H BolC7t43088H BolC3t17747H BolC3t14607H BolC8t49466H BolC9t52974H BolC9t56500H BolC5t30289H BolC9t53986H BolC1t01296H BolC8t52170H BolC8t46965H BolC9t59328H BolC5t28960H BolC2t10224H BolC5t29222H BolC8t48366H BolC2t11886H
BolC6t39842H BolC4t23974H BolC9t53366H BolC3t21520H BolC2t06187H BolC1t00713H BolC5t28917H BolC9t53511H BolC5t34536H BolC6t36770H BolC3t12866H BolC2t06957H BolC1t04467H BolC8t51902H BolC5t30360H BolC7t43516H BolC3t16393H BolC3t17840H BolC6t38997H BolC9t56360H BolC8t49170H BolC6t38379H BolC3t14465H BolC4t25890H BolC1t03973H
BolC5t33572H BolC8t48143H BolC5t35148H BolC2t09038H BolC9t55955H BolC4t26280H BolC7t42575H BolC2t11742H BolC9t53269H BolC3t13620H BolC2t06995H BolC1t00929H BolC3t15672H BolC2t10651H BolC7t44626H BolC1t00432H BolC4t21921H BolC9t53613H BolC5t30184H BolC7t42261H BolC7t44759H BolC3t18550H BolC9t56650H BolC8t52024H BolC4t23975H
BolC6t37163H BolC7t43874H BolC9t53463H BolC4t24084H BolC3t19796H BolC3t14543H BolC9t58480H BolC9t60139H BolC9t57833H BolC8t51494H BolC1t01339H BolC7t45851H BolC7t42924H BolC6t35550H BolC2t11924H BolC5t34351H BolC9t56147H BolC2t06243H BolC3t13144H BolC7t44558H BolC5t35103H BolC7t41296H BolC1t05213H BolC1t01904H BolC3t21536H
BolC2t08277H BolC7t46195H BolC8t47106H BolC5t31878H BolC6t36808H BolC2t10033H BolC2t06079H BolC3t18382H BolC7t41428H BolC7t41863H BolC1t03952H BolC9t59188H BolC3t17906H BolC4t26433H BolC5t30528H BolC5t31221H BolC6t36783H BolC9t59299H BolC5t33549H BolC8t52583H BolC3t16839H BolC6t36098H BolC3t16719H BolC6t37164H BolC3t20596H
BolC6t39719H BolC3t20569H BolC2t06089H BolC7t44450H BolC3t16228H BolC9t56130H BolC8t51935H BolC8t51003H BolC8t49355H BolC3t12803H BolC2t12361H BolC3t21157H BolC8t49124H BolC3t14435H BolC7t43408H BolC2t12188H BolC2t11492H BolC1t03652H BolC3t21083H BolC9t53848H BolC1t02496H BolC3t19817H BolC1t05954H BolC6t37295H BolC3t12619H
BolC6t36790H BolC5t29321H BolC2t08687H BolC3t21270H BolC1t01390H BolC2t11743H BolC3t15918H BolC4t26961H BolC7t44170H BolC2t11137H BolC1t05956H BolC6t36064H BolC8t50457H BolC5t32790H BolC6t39818H BolC7t40839H BolC6t35845H BolC1t03489H BolC9t54256H BolC2t12041H BolC9t59917H BolC5t33302H BolC7t46442H BolC8t48576H BolC7t45630H
BolC4t23073H BolC8t50371H BolC1t02592H BolC8t52597H BolC3t21108H BolC1t01297H BolC9t60115H BolC7t45308H BolC7t46281H BolC4t25370H BolC6t39093H BolC2t11484H BolC3t13907H BolC6t36124H BolC5t34386H BolC2t11653H BolC7t42467H BolC2t06425H BolC4t25973H BolC3t16258H BolC8t49259H BolC5t30133H BolC3t16227H BolC5t34918H BolC7t45205H
BolC9t53704H BolC6t37239H BolC8t51976H BolC9t56221H BolC9t59622H BolC4t23060H BolC7t44365H BolC4t22486H BolC5t29092H BolC8t50557H BolC2t12439H BolC8t47960H BolC1t05733H BolC6t35643H BolC4t23053H BolC1t01513H BolC5t34909H BolC6t38829H BolC5t34613H BolC1t04145H BolC8t46973H BolC8t46821H BolC4t23831H BolC7t42530H BolC3t15701H
BolC7t44132H BolC1t03734H BolC7t40898H BolC3t19582H BolC5t31780H BolC3t12680H

Polymerase III-dependent transcription (39):
BolC4t22589H, BolC7t44916H, BolC9t59558H, BolC7t43569H, BolC9t58901H, BolC2t12088H, BolC1t03017H, BolC5t33572H, BolC9t59224H, BolC7t46745H, BolC3t14307H, BolC2t08984H, BolC3t21589H, BolC2t06755H, BolC2t06243H, BolC6t36808H, BolC3t12866H, BolC9t53671H, BolC2t06543H, BolC6t38625H, BolC2t09885H, BolC8t50021H, BolC4t21688H, BolC2t11821H, BolC9t56882H,
BolC8t52597H, BolC7t41525H, BolC7t44527H, BolC3t16631H, BolC7t41532H, BolC9t53626H, BolC2t12085H, BolC1t01991H, BolC6t36124H, BolC4t22588H, BolC3t20021H, BolC5t34114H, BolC3t18845H, BolC5t30309H

Transcriptional regulation (3393):
BolC1t00023H, BolC1t00035H, BolC1t00046H, BolC1t00055H, BolC1t00081H, BolC1t00110H, BolC1t00118H, BolC1t00122H, BolC1t00131H, BolC1t00138H, BolC1t00140H, BolC1t00143H, BolC1t00144H, BolC1t00145H, BolC1t00149H, BolC1t00154H, BolC1t00163H, BolC1t00170H, BolC1t00180H, BolC1t00184H, BolC1t00186H, BolC1t00188H, BolC1t00194H, BolC1t00208H, BolC1t00215H,
BolC1t00227H, BolC1t00228H, BolC1t00229H, BolC1t00237H, BolC1t00241H, BolC1t00258H, BolC1t00260H, BolC1t00266H, BolC1t00283H, BolC1t00299H, BolC1t00324H, BolC1t00328H, BolC1t00341H, BolC1t00353H, BolC1t00354H, BolC1t00373H, BolC1t00377H, BolC1t00401H, BolC1t00408H, BolC1t00415H, BolC1t00423H, BolC1t00424H, BolC1t00443H, BolC1t00463H, BolC1t00471H,
BolC1t00503H, BolC1t00549H, BolC1t00552H, BolC1t00572H, BolC1t00574H, BolC1t00592H, BolC1t00608H, BolC1t00614H, BolC1t00634H, BolC1t00637H, BolC1t00662H, BolC1t00686H, BolC1t00693H, BolC1t00706H, BolC1t00717H, BolC1t00718H, BolC1t00720H, BolC1t00721H, BolC1t00723H, BolC1t00728H, BolC1t00783H, BolC1t00847H, BolC1t00878H, BolC1t00894H, BolC1t00904H,
BolC1t00906H, BolC1t00987H, BolC1t00991H, BolC1t00997H, BolC1t01016H, BolC1t01020H, BolC1t01024H, BolC1t01027H, BolC1t01054H, BolC1t01058H, BolC1t01061H, BolC1t01079H, BolC1t01080H, BolC1t01089H, BolC1t01109H, BolC1t01113H, BolC1t01116H, BolC1t01120H, BolC1t01125H, BolC1t01134H, BolC1t01136H, BolC1t01141H, BolC1t01154H, BolC1t01156H, BolC1t01162H,
BolC1t01173H, BolC1t01203H, BolC1t01239H, BolC1t01242H, BolC1t01252H, BolC1t01263H, BolC1t01267H, BolC1t01268H, BolC1t01273H, BolC1t01329H, BolC1t01330H, BolC1t01367H, BolC1t01412H, BolC1t01430H, BolC1t01437H, BolC1t01440H, BolC1t01442H, BolC1t01443H, BolC1t01446H, BolC1t01448H, BolC1t01477H, BolC1t01478H, BolC1t01490H, BolC1t01501H, BolC1t01530H,
BolC1t01574H, BolC1t01586H, BolC1t01636H, BolC1t01658H, BolC1t01668H, BolC1t01688H, BolC1t01777H, BolC1t01824H, BolC1t01828H, BolC1t01845H, BolC1t01849H, BolC1t01854H, BolC1t01865H, BolC1t01879H, BolC1t01885H, BolC1t01906H, BolC1t01913H, BolC1t01926H, BolC1t01990H, BolC1t01995H, BolC1t02012H, BolC1t02016H, BolC1t02025H, BolC1t02029H, BolC1t02032H,
BolC1t02035H, BolC1t02080H, BolC1t02124H, BolC1t02163H, BolC1t02199H, BolC1t02279H, BolC1t02292H, BolC1t02297H, BolC1t02386H, BolC1t02387H, BolC1t02403H, BolC1t02404H, BolC1t02414H, BolC1t02439H, BolC1t02441H, BolC1t02478H, BolC1t02491H, BolC1t02521H, BolC1t02528H, BolC1t02591H, BolC1t02614H, BolC1t02626H, BolC1t02634H, BolC1t02744H, BolC1t02756H,
BolC1t02766H, BolC1t02783H, BolC1t02838H, BolC1t02881H, BolC1t02886H, BolC1t02909H, BolC1t02917H, BolC1t02923H, BolC1t02935H, BolC1t02968H, BolC1t02982H, BolC1t02992H, BolC1t03000H, BolC1t03164H, BolC1t03191H, BolC1t03209H, BolC1t03261H, BolC1t03298H, BolC1t03324H, BolC1t03389H, BolC1t03397H, BolC1t03533H, BolC1t03546H, BolC1t03558H, BolC1t03609H,
BolC1t03631H, BolC1t03653H, BolC1t03680H, BolC1t03829H, BolC1t03848H, BolC1t03882H, BolC1t03907H, BolC1t03911H, BolC1t03916H, BolC1t03950H, BolC1t04022H, BolC1t04025H, BolC1t04027H, BolC1t04033H, BolC1t04042H, BolC1t04096H, BolC1t04111H, BolC1t04169H, BolC1t04188H, BolC1t04192H, BolC1t04237H, BolC1t04242H, BolC1t04256H, BolC1t04260H, BolC1t04294H,
BolC1t04297H, BolC1t04303H, BolC1t04320H, BolC1t04336H, BolC1t04394H, BolC1t04410H, BolC1t04419H, BolC1t04423H, BolC1t04430H, BolC1t04432H, BolC1t04444H, BolC1t04451H, BolC1t04471H, BolC1t04520H, BolC1t04521H, BolC1t04530H, BolC1t04541H, BolC1t04584H, BolC1t04587H, BolC1t04632H, BolC1t04685H, BolC1t04701H, BolC1t04704H, BolC1t04718H, BolC1t04723H,
BolC1t04729H, BolC1t04780H, BolC1t04803H, BolC1t04809H, BolC1t04858H, BolC1t04859H, BolC1t04888H, BolC1t04891H, BolC1t04894H, BolC1t04896H, BolC1t04906H, BolC1t04949H, BolC1t04987H, BolC1t04998H, BolC1t05005H, BolC1t05013H, BolC1t05020H, BolC1t05023H, BolC1t05026H, BolC1t05027H, BolC1t05098H, BolC1t05150H, BolC1t05163H, BolC1t05177H, BolC1t05182H,
BolC1t05183H, BolC1t05250H, BolC1t05263H, BolC1t05306H, BolC1t05314H, BolC1t05324H, BolC1t05335H, BolC1t05339H, BolC1t05352H, BolC1t05382H, BolC1t05391H, BolC1t05392H, BolC1t05393H, BolC1t05394H, BolC1t05435H, BolC1t05446H, BolC1t05455H, BolC1t05462H, BolC1t05470H, BolC1t05540H, BolC1t05564H, BolC1t05589H, BolC1t05601H, BolC1t05609H, BolC1t05623H,
BolC1t05638H, BolC1t05658H, BolC1t05666H, BolC1t05671H, BolC1t05678H, BolC1t05688H, BolC1t05721H, BolC1t05741H, BolC1t05764H, BolC1t05767H, BolC1t05768H, BolC1t05770H, BolC1t05811H, BolC1t05818H, BolC1t05836H, BolC1t05840H, BolC1t05858H, BolC1t05861H, BolC1t05869H, BolC1t05897H, BolC1t05914H, BolC1t05930H, BolC1t05942H, BolC1t05946H, BolC1t05959H,
BolC2t05982H, BolC2t05989H, BolC2t06017H, BolC2t06021H, BolC2t06024H, BolC2t06035H, BolC2t06048H, BolC2t06081H, BolC2t06101H, BolC2t06109H, BolC2t06116H, BolC2t06147H, BolC2t06149H, BolC2t06162H, BolC2t06166H, BolC2t06176H, BolC2t06200H, BolC2t06214H, BolC2t06238H, BolC2t06244H, BolC2t06249H, BolC2t06250H, BolC2t06255H, BolC2t06262H, BolC2t06264H,
BolC2t06267H, BolC2t06284H, BolC2t06290H, BolC2t06313H, BolC2t06322H, BolC2t06336H, BolC2t06339H, BolC2t06341H, BolC2t06366H, BolC2t06384H, BolC2t06388H, BolC2t06392H, BolC2t06399H, BolC2t06410H, BolC2t06440H, BolC2t06450H, BolC2t06452H, BolC2t06475H, BolC2t06519H, BolC2t06521H, BolC2t06523H, BolC2t06539H, BolC2t06542H, BolC2t06548H, BolC2t06594H,
BolC2t06599H, BolC2t06611H, BolC2t06616H, BolC2t06661H, BolC2t06673H, BolC2t06683H, BolC2t06685H, BolC2t06688H, BolC2t06697H, BolC2t06723H, BolC2t06724H, BolC2t06754H, BolC2t06760H, BolC2t06776H, BolC2t06805H, BolC2t06806H, BolC2t06815H, BolC2t06842H, BolC2t06843H, BolC2t06864H, BolC2t06887H, BolC2t06895H, BolC2t06903H, BolC2t06904H, BolC2t06918H,
BolC2t06981H, BolC2t06984H, BolC2t07028H, BolC2t07069H, BolC2t07081H, BolC2t07097H, BolC2t07123H, BolC2t07147H, BolC2t07169H, BolC2t07191H, BolC2t07205H, BolC2t07212H, BolC2t07219H, BolC2t07228H, BolC2t07260H, BolC2t07264H, BolC2t07283H, BolC2t07284H, BolC2t07310H, BolC2t07311H, BolC2t07312H, BolC2t07318H, BolC2t07361H, BolC2t07362H, BolC2t07382H,
BolC2t07384H, BolC2t07386H, BolC2t07395H, BolC2t07397H, BolC2t07416H, BolC2t07473H, BolC2t07488H, BolC2t07512H, BolC2t07513H, BolC2t07514H, BolC2t07525H, BolC2t07529H, BolC2t07544H, BolC2t07575H, BolC2t07576H, BolC2t07605H, BolC2t07607H, BolC2t07616H, BolC2t07649H, BolC2t07657H, BolC2t07665H, BolC2t07780H, BolC2t07785H, BolC2t07868H, BolC2t07904H,
BolC2t07909H, BolC2t07924H, BolC2t07943H, BolC2t07990H, BolC2t07998H, BolC2t08000H, BolC2t08020H, BolC2t08021H, BolC2t08067H, BolC2t08085H, BolC2t08098H, BolC2t08138H, BolC2t08144H, BolC2t08153H, BolC2t08166H, BolC2t08286H, BolC2t08310H, BolC2t08313H, BolC2t08328H, BolC2t08331H, BolC2t08333H, BolC2t08400H, BolC2t08425H, BolC2t08434H, BolC2t08496H,
BolC2t08522H, BolC2t08529H, BolC2t08539H, BolC2t08544H, BolC2t08550H, BolC2t08572H, BolC2t08581H, BolC2t08591H, BolC2t08602H, BolC2t08612H, BolC2t08621H, BolC2t08626H, BolC2t08639H, BolC2t08640H, BolC2t08655H, BolC2t08670H, BolC2t08677H, BolC2t08695H, BolC2t08727H, BolC2t08729H, BolC2t08742H, BolC2t08753H, BolC2t08758H, BolC2t08775H, BolC2t08807H,
BolC2t08824H, BolC2t08850H, BolC2t08907H, BolC2t08933H, BolC2t08939H, BolC2t08943H, BolC2t08945H, BolC2t08972H, BolC2t08981H, BolC2t09004H, BolC2t09042H, BolC2t09061H, BolC2t09084H, BolC2t09095H, BolC2t09111H, BolC2t09151H, BolC2t09172H, BolC2t09176H, BolC2t09189H, BolC2t09218H, BolC2t09223H, BolC2t09238H, BolC2t09248H, BolC2t09254H, BolC2t09260H,
BolC2t09273H, BolC2t09285H, BolC2t09287H, BolC2t09300H, BolC2t09303H, BolC2t09329H, BolC2t09392H, BolC2t09399H, BolC2t09411H, BolC2t09435H, BolC2t09436H, BolC2t09441H, BolC2t09464H, BolC2t09485H, BolC2t09547H, BolC2t09570H, BolC2t09588H, BolC2t09589H, BolC2t09601H, BolC2t09677H, BolC2t09701H, BolC2t09713H, BolC2t09724H, BolC2t09784H, BolC2t09802H,
BolC2t09836H, BolC2t09849H, BolC2t09879H, BolC2t09883H, BolC2t09918H, BolC2t09932H, BolC2t09937H, BolC2t09940H, BolC2t10009H, BolC2t10021H, BolC2t10051H, BolC2t10073H, BolC2t10153H, BolC2t10226H, BolC2t10275H, BolC2t10382H, BolC2t10394H, BolC2t10468H, BolC2t10511H, BolC2t10516H, BolC2t10520H, BolC2t10668H, BolC2t10738H, BolC2t10772H, BolC2t10796H,
BolC2t10797H, BolC2t10811H, BolC2t10814H, BolC2t10818H, BolC2t10882H, BolC2t10891H, BolC2t10936H, BolC2t10956H, BolC2t10976H, BolC2t10991H, BolC2t11033H, BolC2t11070H, BolC2t11073H, BolC2t11074H, BolC2t11085H, BolC2t11097H, BolC2t11098H, BolC2t11100H, BolC2t11138H, BolC2t11151H, BolC2t11168H, BolC2t11184H, BolC2t11211H, BolC2t11228H, BolC2t11235H,
BolC2t11250H, BolC2t11291H, BolC2t11316H, BolC2t11317H, BolC2t11333H, BolC2t11358H, BolC2t11392H, BolC2t11402H, BolC2t11407H, BolC2t11501H, BolC2t11509H, BolC2t11561H, BolC2t11564H, BolC2t11620H, BolC2t11655H, BolC2t11657H, BolC2t11663H, BolC2t11686H, BolC2t11700H, BolC2t11719H, BolC2t11727H, BolC2t11757H, BolC2t11793H, BolC2t11820H, BolC2t11830H,
BolC2t11832H, BolC2t11834H, BolC2t11838H, BolC2t11839H, BolC2t11843H, BolC2t11844H, BolC2t11848H, BolC2t11856H, BolC2t11900H, BolC2t11909H, BolC2t11911H, BolC2t11921H, BolC2t11926H, BolC2t11931H, BolC2t11934H, BolC2t11941H, BolC2t11971H, BolC2t11973H, BolC2t11976H, BolC2t11982H, BolC2t11998H, BolC2t12013H, BolC2t12032H, BolC2t12034H, BolC2t12039H,
BolC2t12060H, BolC2t12129H, BolC2t12143H, BolC2t12144H, BolC2t12150H, BolC2t12157H, BolC2t12159H, BolC2t12160H, BolC2t12163H, BolC2t12170H, BolC2t12175H, BolC2t12201H, BolC2t12202H, BolC2t12210H, BolC2t12211H, BolC2t12213H, BolC2t12216H, BolC2t12224H, BolC2t12226H, BolC2t12237H, BolC2t12238H, BolC2t12239H, BolC2t12242H, BolC2t12257H, BolC2t12265H,
BolC2t12272H, BolC2t12278H, BolC2t12314H, BolC2t12321H, BolC2t12323H, BolC2t12333H, BolC2t12334H, BolC2t12368H, BolC2t12399H, BolC2t12410H, BolC2t12421H, BolC2t12424H, BolC2t12438H, BolC2t12443H, BolC2t12446H, BolC2t12450H, BolC2t12460H, BolC2t12467H, BolC2t12468H, BolC2t12470H, BolC2t12474H, BolC2t12486H, BolC2t12489H, BolC2t12496H, BolC2t12498H,
BolC2t12511H, BolC2t12512H, BolC2t12520H, BolC2t12527H, BolC2t12533H, BolC2t12543H, BolC2t12544H, BolC3t12565H, BolC3t12576H, BolC3t12590H, BolC3t12615H, BolC3t12638H, BolC3t12659H, BolC3t12679H, BolC3t12693H, BolC3t12708H, BolC3t12721H, BolC3t12727H, BolC3t12742H, BolC3t12755H, BolC3t12756H, BolC3t12771H, BolC3t12798H, BolC3t12814H, BolC3t12841H,
BolC3t12852H, BolC3t12868H, BolC3t12876H, BolC3t12878H, BolC3t12901H, BolC3t12921H, BolC3t12940H, BolC3t12943H, BolC3t12956H, BolC3t12970H, BolC3t12984H, BolC3t12988H, BolC3t13022H, BolC3t13023H, BolC3t13028H, BolC3t13043H, BolC3t13046H, BolC3t13065H, BolC3t13092H, BolC3t13155H, BolC3t13164H, BolC3t13167H, BolC3t13169H, BolC3t13181H, BolC3t13189H,
BolC3t13219H, BolC3t13226H, BolC3t13234H, BolC3t13235H, BolC3t13258H, BolC3t13261H, BolC3t13267H, BolC3t13293H, BolC3t13295H, BolC3t13296H, BolC3t13306H, BolC3t13313H, BolC3t13322H, BolC3t13350H, BolC3t13360H, BolC3t13363H, BolC3t13398H, BolC3t13403H, BolC3t13413H, BolC3t13449H, BolC3t13451H, BolC3t13478H, BolC3t13504H, BolC3t13515H, BolC3t13520H,
BolC3t13521H, BolC3t13548H, BolC3t13590H, BolC3t13624H, BolC3t13677H, BolC3t13697H, BolC3t13701H, BolC3t13706H, BolC3t13720H, BolC3t13764H, BolC3t13790H, BolC3t13792H, BolC3t13855H, BolC3t13858H, BolC3t13906H, BolC3t13932H, BolC3t13936H, BolC3t13954H, BolC3t13976H, BolC3t13978H, BolC3t14023H, BolC3t14028H, BolC3t14055H, BolC3t14061H, BolC3t14091H,
BolC3t14106H, BolC3t14135H, BolC3t14185H, BolC3t14194H, BolC3t14195H, BolC3t14222H, BolC3t14225H, BolC3t14240H, BolC3t14263H, BolC3t14264H, BolC3t14265H, BolC3t14272H, BolC3t14273H, BolC3t14283H, BolC3t14319H, BolC3t14324H, BolC3t14341H, BolC3t14346H, BolC3t14358H, BolC3t14368H, BolC3t14382H, BolC3t14385H, BolC3t14388H, BolC3t14397H, BolC3t14439H,
BolC3t14461H, BolC3t14462H, BolC3t14472H, BolC3t14503H, BolC3t14513H, BolC3t14535H, BolC3t14540H, BolC3t14581H, BolC3t14584H, BolC3t14588H, BolC3t14591H, BolC3t14594H, BolC3t14597H, BolC3t14623H, BolC3t14654H, BolC3t14658H, BolC3t14669H, BolC3t14672H, BolC3t14678H, BolC3t14679H, BolC3t14695H, BolC3t14723H, BolC3t14731H, BolC3t14750H, BolC3t14756H,
BolC3t14774H, BolC3t14792H, BolC3t14812H, BolC3t14819H, BolC3t14836H, BolC3t14840H, BolC3t14842H, BolC3t14869H, BolC3t14890H, BolC3t14916H, BolC3t14957H, BolC3t14958H, BolC3t15022H, BolC3t15035H, BolC3t15059H, BolC3t15066H, BolC3t15067H, BolC3t15068H, BolC3t15082H, BolC3t15086H, BolC3t15089H, BolC3t15096H, BolC3t15097H, BolC3t15124H, BolC3t15160H,
BolC3t15163H, BolC3t15171H, BolC3t15187H, BolC3t15188H, BolC3t15205H, BolC3t15210H, BolC3t15216H, BolC3t15217H, BolC3t15224H, BolC3t15226H, BolC3t15250H, BolC3t15314H, BolC3t15318H, BolC3t15326H, BolC3t15333H, BolC3t15337H, BolC3t15340H, BolC3t15362H, BolC3t15363H, BolC3t15365H, BolC3t15367H, BolC3t15378H, BolC3t15394H, BolC3t15396H, BolC3t15409H,
BolC3t15416H, BolC3t15421H, BolC3t15440H, BolC3t15448H, BolC3t15456H, BolC3t15460H, BolC3t15488H, BolC3t15492H, BolC3t15503H, BolC3t15510H, BolC3t15550H, BolC3t15553H, BolC3t15558H, BolC3t15566H, BolC3t15577H, BolC3t15592H, BolC3t15597H, BolC3t15600H, BolC3t15616H, BolC3t15624H, BolC3t15640H, BolC3t15680H, BolC3t15694H, BolC3t15726H, BolC3t15762H

MapMan bin: RNA biosynthesis
Identifier: 15
Child terms with annotated genes: RNA biosynthesis > DNA-dependent RNA polymerase (Pol) complexes (60); RNA biosynthesis > RNA polymerase I-dependent transcription (14); RNA biosynthesis > RNA polymerase II-dependent transcription (281); RNA biosynthesis > RNA polymerase III-dependent transcription (39); RNA biosynthesis > transcriptional regulation (3393); RNA biosynthesis > organelle machinery (95)
